N(7)-methylguanine-tRNA biosynthesis in Pelagerythrobacter marensis

Class: tRNA modification. Proteins placed by automatic annotation (unreviewed entries).

Member: tRNA (guanine(46)-N(7))-methyltransferase (EC 2.1.1.33). Genes: trmB (AM2010_2017, A0A0G3XBW2)
  guanosine(46) in tRNA + S-adenosyl-L-methionine = N(7)-methylguanosine(46) in tRNA + S-adenosyl-L-homocysteine [RHEA:42708]
